Glutamate metabolism in Zunongwangia atlantica 22II14 10F7
Subsystem of EMBL GEMs Zunongwangia atlantica 22II14 10F7, a genome-scale metabolic model of Zunongwangia atlantica 22II14 10F7. It holds 5 reactions and 7 genes.
The model file names no subsystems; reactions are grouped by the subsystem or pathway that their identifiers have in BiGG, VMH, KEGG or MetaCyc, so a group may be only a fragment of its pathway.

reaction | equation | compartment | EC | gene rule | PMID
Glutaminase | L-Glutamine + H2O -> L-Glutamate + Ammonium | periplasm | 6.3.5.5 | WP_084841135.1 | -
Glutamine synthetase | ATP + L-Glutamate + Ammonium -> ADP + L-Glutamine + H+ + Phosphate | cytosol | 6.3.1.2 | WP_084842615.1 | -
Glutaminase | L-Glutamine + H2O -> L-Glutamate + Ammonium | cytosol | 6.3.5.5 | WP_084840231.1 or WP_084841477.1 | -
Glutamate dehydrogenase  NAD | L-Glutamate + H2O + NAD+ -> 2-Oxoglutarate + H+ + NADH + Ammonium | cytosol | 1.4.1.4 | WP_084841257.1 or WP_084841873.1 or WP_084842194.1 | -
Glutamate dehydrogenase (NADP) | L-Glutamate + H2O + NADP+ <-> 2-Oxoglutarate + H+ + NADPH + Ammonium | cytosol | 1.4.1.4 | WP_084841257.1 or WP_084841873.1 or WP_084842194.1 | -